Methylglyoxal degradation in Roseiarcus fermentans

Class: Secondary metabolite metabolism. Proteins placed by automatic annotation (unreviewed entries).

Sub-pathway: (R)-lactate from methylglyoxal
Step 2 of 2: hydroxyacylglutathione hydrolase (EC 3.1.2.6). Genes: gloB (DFR50_1449, A0A366EM43)
  an S-(2-hydroxyacyl)glutathione + H2O = a 2-hydroxy carboxylate + glutathione + H(+) [RHEA:21864]
